A KEGG organism pathway
Organism: Saccharomonospora viridis (Prokaryotes > Bacteria > Actinomycetota > Saccharomonospora)
Genes are placed on KEGG's reference pathway by orthology. The organism may not use every step.

[Reactions]
- Dolichyl phosphate D-mannose + [Protein]-L-serine <=> Dolichyl phosphate + G13027 (R07620, EC 2.4.1.109). Catalysed by dolichyl-phosphate-mannose-protein mannosyltransferase: Svir_32530.

The pathway described above: Other types of O-glycan biosynthesis - Saccharomonospora viridis
KEGG pathway svi00514
Class: Metabolism > Glycan biosynthesis and metabolism
